L-valine biosynthesis in Pseudomonas mangiferae

Class: Amino-acid biosynthesis. Proteins placed by automatic annotation (unreviewed entries).

Sub-pathway: L-valine from pyruvate
Step 1 of 4: acetolactate synthase (EC 2.2.1.6). Genes: ilvN (FM069_20385, A0A553GTY1), FM069_20380 (A0A553GU01)
  2 pyruvate + H(+) = (2S)-2-acetolactate + CO2 [RHEA:25249]
Step 2 of 4: ketol-acid reductoisomerase (NADP(+)) (EC 1.1.1.86); ketol-acid reductoisomerase [NAD(P)(+)] (EC 1.1.1.383). Genes: ilvC (FM069_20390, A0A553GTZ5)
  (2R)-2,3-dihydroxy-3-methylbutanoate + NADP(+) = (2S)-2-acetolactate + NADPH + H(+) [RHEA:22068]
  (2R,3R)-2,3-dihydroxy-3-methylpentanoate + NADP(+) = (S)-2-ethyl-2-hydroxy-3-oxobutanoate + NADPH + H(+) [RHEA:13493]
Step 3 of 4: dihydroxy-acid dehydratase (EC 4.2.1.9). Genes: ilvD (FM069_17085, A0A553GVV9)
  (2R)-2,3-dihydroxy-3-methylbutanoate = 3-methyl-2-oxobutanoate + H2O [RHEA:24809]
Step 4 of 4: branched-chain-amino-acid transaminase (EC 2.6.1.42). Genes: ilvE (FM069_15070, A0A553GX20)
  L-valine + 2-oxoglutarate = 3-methyl-2-oxobutanoate + L-glutamate [RHEA:24813]
  L-isoleucine + 2-oxoglutarate = (S)-3-methyl-2-oxopentanoate + L-glutamate [RHEA:24801]
  L-leucine + 2-oxoglutarate = 4-methyl-2-oxopentanoate + L-glutamate [RHEA:18321]
